Teichoic acid biosynthesis - Corynebacterium suranareeae
KEGG pathway csur00552
Organism: Corynebacterium suranareeae (Prokaryotes > Bacteria > Actinomycetota > Corynebacterium)
Projected from a reference pathway through KEGG orthologs, so not all of it need apply to this organism.
Class: Metabolism > Glycan biosynthesis and metabolism

Reactions:
* di-trans,poly-cis-Undecaprenyl diphosphate => di-trans,poly-cis-Undecaprenyl phosphate. di-trans,poly-cis-Undecaprenyl diphosphate + H2O <=> di-trans,poly-cis-Undecaprenyl phosphate + Orthophosphate (R05627, EC 3.6.1.27). Catalysed by undecaprenyl-diphosphatase: uppP (N24_1607); undecaprenyl-diphosphatase: N24_2984.
* UDP-N-acetyl-D-glucosamine + di-trans,poly-cis-Undecaprenyl phosphate => N-Acetyl-alpha-D-glucosaminyl-diphospho-ditrans,octacis-undecaprenol. UDP-N-acetyl-D-glucosamine + di-trans,poly-cis-Undecaprenyl phosphate <=> N-Acetyl-alpha-D-glucosaminyl-diphospho-ditrans,octacis-undecaprenol + UMP (R12859, EC 2.7.8.33). Catalysed by UDP-GlcNAc:undecaprenyl-phosphate/decaprenyl-phosphate GlcNAc-1-phosphate transferase: rfe (N24_1326).
